Pyruvate metabolism in unclassified Acidaminococcus (metagenomic species pangenome msp_1277)
Subsystem of Gut microbiome atlas model msp_1277, a genome-scale metabolic model of unclassified Acidaminococcus (metagenomic species pangenome msp_1277). It holds 9 reactions.
The model file names no subsystems; reactions are grouped by the subsystem or pathway that their identifiers have in BiGG, VMH, KEGG or MetaCyc, so a group may be only a fragment of its pathway.

1. (S)-Malate:NADP+ oxidoreductase(oxaloacetate-decarboxylating) (rxn00159), EC 1.1.1.38, 1.1.1.39, 1.1.1.40, 4.1.1.3
   NAD + L-Malate ⇌ NADH + CO2 + Pyruvate  (cytosol)

2. ATP:pyruvate,water phosphotransferase (rxn00147), EC 2.7.9.2
   H2O + ATP + Pyruvate → Phosphate + AMP + Phosphoenolpyruvate + H+  (cytosol)

3. NTP:pyruvate O2-phosphotransferase (rxn01667), EC 2.7.1.40
   Phosphoenolpyruvate + NDP → Pyruvate + NTP  (cytosol)

4. (S)-Malate:NADP+ oxidoreductase(oxaloacetate-decarboxylating) (rxn00161), EC 1.1.1.38, 1.1.1.39, 1.1.1.40, 4.1.1.3
   NADP + L-Malate ⇌ NADPH + CO2 + Pyruvate  (cytosol)

5. (R)-Lactate:NAD+ oxidoreductase (rxn00500), EC 1.1.1.28
   NADH + Pyruvate + H+ → NAD + D-Lactate  (cytosol)

6. Oxaloacetate carboxy-lyase (rxn00162), EC 4.1.1.3
   Oxaloacetate + H+ → CO2 + Pyruvate  (cytosol)

7. (S)-Lactate:oxygen 2-oxidoreductase(decarboxylating) (rxn00229), EC 1.13.12.4
   O2 + L-Lactate → H2O + CO2 + Acetate  (cytosol)

8. S-(2-Hydroxyacyl)glutathione hydrolase (rxn01274), EC 3.1.2.6
   H2O + (R)-S-Lactoylglutathione → GSH + H+ + D-Lactate  (cytosol)

9. (R)-S-Lactoylglutathione methylglyoxal-lyase (isomerizing) (rxn01834), EC 4.4.1.5
   (R)-S-Lactoylglutathione → GSH + 2-Oxopropanal  (cytosol)